Galactose metabolism in Eremococcus coleocola ACS 139 V Col8
Subsystem of AGORA2 Eremococcus coleocola ACS 139 V Col8, a genome-scale metabolic model of Eremococcus coleocola ACS 139 V Col8, version 2.01. It holds 3 reactions and 4 genes.

- D-Glucose 1-phosphate + H+ + UTP <=> Diphosphate + UDPglucose in the cytosol. UTP-Glucose-1-Phosphate Uridylyltransferase (EC 2.7.7.9), encoded by HMPREF9257_RS05890. MetaNetX MNXR69105.
- UDPglucose <=> UDP-D-galactose(2-) in the cytosol. UDPglucose 4-Epimerase (EC 5.1.3.2), encoded by HMPREF9257_RS05145. KEGG R00291; MetaNetX MNXR105057.
- Galactitol 1-phosphate + NAD+ <=> H+ + NADH + D-Tagatose 6-phosphate in the cytosol. Galactitol-1-phosphate dehydrogenase (EC 1.1.1.251), encoded by HMPREF9257_RS01755 or HMPREF9257_RS01750. MetaNetX MNXR2713.

Genes: HMPREF9257_RS05890, HMPREF9257_RS01755, HMPREF9257_RS01750, HMPREF9257_RS05145